A KEGG organism pathway
Organism: Balaenoptera acutorostrata scammoni (minke whale) (Eukaryotes > Animals > Mammals > Artiodactyla)
The steps and any description are KEGG's general ones. This genome's genes are matched to them by orthology.

Genes:
PIKFYVE (103019601): phosphoinositide kinase, FYVE-type zinc finger containing [K00921; EC 2.7.1.150]
LIPA (103018305): lipase A, lysosomal acid type [K01052; EC 3.1.1.13]
PPT1 (103006799): palmitoyl-protein thioesterase 1 [K01074; EC 3.1.2.22]
PPT2 (103014067): palmitoyl-protein thioesterase 2 [K01074; EC 3.1.2.22]
NAGPA (103007873): N-acetylglucosamine-1-phosphodiester alpha-N-acetylglucosaminidase [K01125; EC 3.1.4.45]
GALNS (103007439): galactosamine (N-acetyl)-6-sulfatase [K01132; EC 3.1.6.4]
ARSA (103016839): arylsulfatase A [K01134; EC 3.1.6.8]
ARSB (103001911): arylsulfatase B [K01135; EC 3.1.6.12]
IDS (103018480): iduronate 2-sulfatase [K01136; EC 3.1.6.13]
GNS (103014097): glucosamine (N-acetyl)-6-sulfatase [K01137; EC 3.1.6.14]
DNASE2 (103004369): deoxyribonuclease 2, lysosomal [K01158; EC 3.1.22.1]
DNASE2B (103010260): deoxyribonuclease 2 beta [K01158; EC 3.1.22.1]
NEU1 (103019285): neuraminidase 1 [K01186; EC 3.2.1.18]
GLA (103007171): galactosidase alpha [K01189; EC 3.2.1.22]
MANBA (103005330): mannosidase beta [K01192; EC 3.2.1.25]
GUSB (103014024): glucuronidase beta [K01195; EC 3.2.1.31]
HYAL3 (103005390): hyaluronoglucosaminidase 3 [K01197; EC 3.2.1.35]
HYAL1 (103006722): hyaluronoglucosaminidase 1 [K01197; EC 3.2.1.35]
HYAL2 (103007213): hyaluronoglucosaminidase 2 [K01197; EC 3.2.1.35]
HYAL4 (103009506): hyaluronoglucosaminidase 4 [K01197; EC 3.2.1.35]
SPAM1 (103009600): sperm adhesion molecule 1 [K01197; EC 3.2.1.35]
GBA1 (103007670): glucosylceramidase beta [K01201; EC 3.2.1.45]
GALC (103010897): galactosylceramidase [K01202; EC 3.2.1.46]
NAGA (103005673): alpha-N-acetylgalactosaminidase [K01204; EC 3.2.1.49]
103008440: alpha-N-acetylglucosaminidase-like [K01205; EC 3.2.1.50]
NAGLU (103011932): N-acetylglucosaminidase, alpha [K01205; EC 3.2.1.50]
FUCA2 (103016848): fucosidase, alpha-L- 2, plasma [K01206; EC 3.2.1.51]
FUCA1 (103018830): fucosidase, alpha-L- 1, tissue [K01206; EC 3.2.1.51]
IDUA (103001116): iduronidase, alpha-L- [K01217; EC 3.2.1.76]
CTSC (103017877): cathepsin C [K01275; EC 3.4.14.1]
TPP1 (103017792): tripeptidyl peptidase 1 [K01279; EC 3.4.14.9]
CTSG (103009512): cathepsin G [K01319; EC 3.4.21.20]
103010195: cathepsin G-like [K01319; EC 3.4.21.20]
CTSB (102999231): cathepsin B [K01363; EC 3.4.22.1]
CTSL (103003105): cathepsin L [K01365; EC 3.4.22.15]
LOC103009986 (103009986): cathepsin L1-like [K01365; EC 3.4.22.15]
CTSH (103019787): cathepsin H [K01366; EC 3.4.22.16]
CTSS (103007667): cathepsin S [K01368; EC 3.4.22.27]
LGMN (103013176): legumain [K01369; EC 3.4.22.34]
CTSK (103008252): cathepsin K [K01371; EC 3.4.22.38]
CTSF (103010911): cathepsin F [K01373; EC 3.4.22.41]
CTSO (103019962): cathepsin O [K01374; EC 3.4.22.42]
CTSD (103017977): cathepsin D [K01379; EC 3.4.23.5]
AGA (103010237): aspartylglucosaminidase [K01444; EC 3.5.1.26]
SGSH (102997141): N-sulfoglucosamine sulfohydrolase [K01565; EC 3.10.1.1]
ATP6V1H (103005586): V-type H+-transporting ATPase subunit H [K02144]
ATP6V1A (103010870): ATPase H+ transporting V1 subunit A [K02145; EC 7.1.2.2]
ATP6V0D1 (103007163): V-type H+-transporting ATPase subunit d [K02146]
ATP6V0D2 (103008049): V-type H+-transporting ATPase subunit d [K02146]
102997552: V-type proton ATPase subunit B, brain isoform-like [K02147]
103003700: V-type proton ATPase subunit B, brain isoform-like [K02147]
ATP6V1B1 (103008520): ATPase H+ transporting V1 subunit B1 [K02147]
ATP6V1C1 (103000063): V-type H+-transporting ATPase subunit C [K02148]
ATP6V1C2 (103001099): V-type H+-transporting ATPase subunit C [K02148]
ATP6V1D (103004814): V-type H+-transporting ATPase subunit D [K02149]
ATP6V1E2 (103003818): V-type H+-transporting ATPase subunit E [K02150]
ATP6V1E1 (103014368): V-type H+-transporting ATPase subunit E [K02150]
ATP6V1F (103000999): V-type H+-transporting ATPase subunit F [K02151]
ATP6V1G2 (103006464): V-type H+-transporting ATPase subunit G [K02152]
ATP6V1G3 (103017386): V-type H+-transporting ATPase subunit G [K02152]
ATP6V1G1 (103019121): V-type H+-transporting ATPase subunit G [K02152]
ATP6V0E1 (103005404): V-type H+-transporting ATPase subunit e [K02153]
ATP6V0E2 (103006899): V-type H+-transporting ATPase subunit e [K02153]
ATP6V0A2 (103002161): ATPase H+ transporting V0 subunit a2 [K02154]
TCIRG1 (103010634): T-cell immune regulator 1, ATPase H+ transporting V0 subunit a3 [K02154]
103016593: V-type proton ATPase 116 kDa subunit a isoform 1-like [K02154]
ATP6V0A1 (103019480): V-type proton ATPase 116 kDa subunit a isoform 1-like [K02154]
ATP6V0A4 (103019646): ATPase H+ transporting V0 subunit a4 [K02154]
ATP6V0C (103011540): V-type H+-transporting ATPase 16kDa proteolipid subunit [K02155]
ATP6V0B (103001758): V-type H+-transporting ATPase 21kDa proteolipid subunit [K03661]
ATP6AP1 (103019591): V-type H+-transporting ATPase S1 subunit [K03662]
LAMTOR3 (103018544): late endosomal/lysosomal adaptor, MAPK and MTOR activator 3 [K04370]
CLTA (103006279): clathrin light chain A [K04644]
CLTB (103005968): clathrin light chain B [K04645]
CLTC (103017779): clathrin, heavy chain (Hc) [K04646]
MCOLN1 (103010325): mucolipin 1 [K04992]
MCOLN2 (103013415): mucolipin 2 [K04993]
MCOLN3 (103015262): mucolipin 3 [K04994]
CLCN7 (103011164): chloride voltage-gated channel 7 [K05016]
TLR3 (102998771): toll like receptor 3 [K05401]
TLR7 (103018679): toll-like receptor 7 [K05404]
ABCA2 (103009630): ATP binding cassette subfamily A member 2 [K05642]
ABCA5 (103011854): ATP binding cassette subfamily A member 5 [K05648]
ABCB9 (103017125): ATP binding cassette subfamily B member 9 [K05656]
PLA2G15 (103018673): phospholipase A2 group XV [K06129; EC 3.1.1.5]
CD63 (103008839): CD63 molecule [K06497]
CD68 (103009063): CD68 molecule [K06501]
LAMP2 (103002648): lysosomal associated membrane protein 2 [K06528]
LAMP1 (103003292): lysosomal associated membrane protein 1 [K06528]
CD164 (103000598): CD164 molecule [K06546]
LAMP3 (103017625): lysosomal associated membrane protein 3 [K06562]
IGF2R (103003624): insulin like growth factor 2 receptor [K06564]
MTOR (103004460): mechanistic target of rapamycin [K07203; EC 2.7.11.1]
RPTOR (103001225): regulatory associated protein of MTOR complex 1 [K07204]
RAB7A (103010288): RAB7A, member RAS oncogene family [K07897; EC 3.6.5.2]
ARL8B (103011704): ADP ribosylation factor like GTPase 8B [K07955]
ARL8A (103013364): ADP ribosylation factor like GTPase 8A [K07955]
SLC2A6 (103000157): solute carrier family 2 member 6 [K08144]
GNPTAB (103017866): N-acetylglucosamine-1-phosphate transferase alpha and beta subunits [K08239; EC 2.7.8.17]
MLST8 (103018020): MTOR associated protein, LST8 homolog [K08266]
BLOC1S4 (102997654): biogenesis of lysosomal organelles complex 1 subunit 4 [K08366]
STX17 (103001199): syntaxin 17 [K08491]
SNAP29 (103019211): synaptosome associated protein 29 [K08509]
VAMP8 (103006658): vesicle associated membrane protein 8 [K08512]
LOC103004260 (103004260): vesicle-associated membrane protein 7 [K08515]
VAMP7 (103004320): vesicle-associated membrane protein 7-like [K08515]
LOC103016173 (103016173): vesicle-associated membrane protein 712-like [K08515]
NAPSA (103012319): napsin A aspartic peptidase [K08565; EC 3.4.23.-]
CTSZ (103013660): cathepsin Z [K08568; EC 3.4.18.1]
CTSW (102999862): cathepsin W [K08569; EC 3.4.22.-]
TFE3 (103009619): transcription factor binding to IGHM enhancer 3 [K09105]
MITF (102997857): melanogenesis associated transcription factor [K09455]
GNPTG (103013071): N-acetylglucosamine-1-phosphate transferase, gamma subunit [K10087]
M6PR (103017814): mannose-6-phosphate receptor, cation dependent [K10089]
TWF2 (103010163): twinfilin actin-binding protein 2 [K10161]
TLR8 (103018208): toll like receptor 8 [K10170]
HGSNAT (103014371): heparan-alpha-glucosaminide N-acetyltransferase [K10532; EC 2.3.1.78]
TELO2 (103010686): telomere maintenance 2 [K11137]
AP2A2 (103000788): adaptor related protein complex 2 alpha 2 subunit [K11824]
AP2A1 (103001945): adaptor related protein complex 2 alpha 1 subunit [K11824]
AP2B1 (102998474): adaptor related protein complex 2 beta 1 subunit [K11825]
AP2M1 (103008715): adaptor related protein complex 2 mu 1 subunit [K11826]
AP2S1 (102998843): adaptor related protein complex 2 sigma 1 subunit [K11827]
SLC17A5 (103016726): solute carrier family 17 member 5 [K12301]
ENTPD4 (103001237): ectonucleoside triphosphate diphosphohydrolase 4 [K12305; EC 3.6.1.6]
MFSD8 (103010046): major facilitator superfamily domain containing 8 [K12307]
GLB1 (103001448): galactosidase beta 1 [K12309; EC 3.2.1.23]
CTBS (103011029): di-N-acetylchitobiase [K12310; EC 3.2.1.-]
MAN2B1 (102999783): mannosidase alpha class 2B member 1 [K12311; EC 3.2.1.24]
GAA (103019416): glucosidase alpha, acid [K12316; EC 3.2.1.20]
SLC11A1 (103016738): solute carrier family 11 member 1 [K12347]
ASAH1 (103004383): N-acylsphingosine amidohydrolase 1 [K12348; EC 3.5.1.23]
SMPD1 (102998207): sphingomyelin phosphodiesterase 1 [K12350; EC 3.1.4.12]
CLN6 (103015960): ceroid-lipofuscinosis neuronal protein 6 [K12359]
CLN8 (103000590): ceroid-lipofuscinosis, neuronal 8 [K12360]
HEXA (102998336): hexosaminidase subunit alpha [K12373; EC 3.2.1.52]
HEXB (103013249): hexosaminidase subunit beta [K12373; EC 3.2.1.52]
ARSG (103008363): arylsulfatase G [K12381; EC 3.1.6.-]
PSAPL1 (103005692): prosaposin-like 1 [K12382]
PSAP (103012718): prosaposin [K12382]
GM2A (103011286): GM2 ganglioside activator [K12383]
SCARB2 (103001853): lysosome membrane protein 2 [K12384]
NPC1 (103006970): NPC intracellular cholesterol transporter 1 [K12385]
CTNS (103012780): cystinosin, lysosomal cystine transporter [K12386]
LAPTM5 (103010035): lysosomal-associated transmembrane protein [K12387]
LAPTM4B (103011960): lysosomal-associated transmembrane protein [K12387]
LAPTM4A (103013080): lysosomal-associated transmembrane protein [K12387]
SORT1 (103011580): sortilin [K12388]
CLN3 (102999843): battenin [K12389]
CLN5 (103003976): ceroid-lipofuscinosis neuronal protein 5 [K12390]
AP1G1 (103011344): adaptor related protein complex 1 gamma 1 subunit [K12391]
AP1G2 (103014834): adaptor related protein complex 1 gamma 2 subunit [K12391]
AP1B1 (103010247): adaptor related protein complex 1 beta 1 subunit [K12392]
AP1M1 (103006591): adaptor related protein complex 1 mu 1 subunit [K12393]
AP1M2 (103015152): adaptor related protein complex 1 mu 2 subunit [K12393]
AP1S2 (103003025): adaptor related protein complex 1 sigma 2 subunit [K12394]
AP1S1 (103019158): adaptor related protein complex 1 sigma 1 subunit [K12394]
AP1S3 (102997819): adaptor related protein complex 1 sigma 3 subunit [K12395]
AP3D1 (103015289): adaptor related protein complex 3 delta 1 subunit [K12396]
AP3B1 (103002995): adaptor related protein complex 3 beta 1 subunit [K12397]
AP3B2 (103012101): adaptor related protein complex 3 beta 2 subunit [K12397]
AP3M1 (103004165): adaptor related protein complex 3 mu 1 subunit [K12398]
AP3M2 (103012325): adaptor related protein complex 3 mu 2 subunit [K12398]
AP3S2 (103004775): adaptor related protein complex 3 sigma 2 subunit [K12399]
AP3S1 (103006938): adaptor related protein complex 3 sigma 1 subunit [K12399]
AP4E1 (103013217): adaptor related protein complex 4 epsilon 1 subunit [K12400]
AP4B1 (103007608): adaptor related protein complex 4 beta 1 subunit [K12401]
AP4M1 (103011559): adaptor related protein complex 4 mu 1 subunit [K12402]
AP4S1 (103018210): adaptor related protein complex 4 sigma 1 subunit [K12403]
GGA2 (103000740): golgi associated, gamma adaptin ear containing, ARF binding protein 2 [K12404]
GGA1 (103003620): golgi associated, gamma adaptin ear containing, ARF binding protein 1 [K12404]
GGA3 (103007695): golgi associated, gamma adaptin ear containing, ARF binding protein 3 [K12404]
CTSA (103017862): cathepsin A [K13289; EC 3.4.16.5]
NPC2 (103013562): NPC intracellular cholesterol transporter 2 [K13443]
SUMF1 (103009289): sulfatase modifying factor 1 [K13444; EC 1.8.3.7]
TPCN2 (103012938): two pore calcium channel protein 2 [K14077]
SLC36A4 (102999200): solute carrier family 36 member 4 [K14209]
SLC36A1 (103008381): solute carrier family 36 member 1 [K14209]
SLC36A2 (103010721): solute carrier family 36 member 2 [K14209]
SLC36A3 (103011007): solute carrier family 36 member 3 [K14209]
ACP5 (103000127): acid phosphatase 5, tartrate resistant [K14379; EC 3.1.3.2]
ACP2 (103016609): acid phosphatase 2, lysosomal [K14410; EC 3.1.3.2]
SLC15A3 (103001904): solute carrier family 15 member 3 [K14638]
SLC15A4 (103016006): solute carrier family 15 member 4 [K14638]
SLC38A9 (102999154): solute carrier family 38 member 9 [K14995]
SLC29A2 (103006931): solute carrier family 29 member 2 [K15014]
SLC29A1 (103010447): solute carrier family 29 member 1 (Augustine blood group) [K15014]
SLC29A3 (103013576): solute carrier family 29 member 3 [K15014]
TFEB (103010481): transcription factor EB [K15590]
AKT1S1 (103005941): AKT1 substrate 1 [K16184]
103001049: Ras-related GTP-binding protein A/B [K16185]
RRAGA (103001733): Ras-related GTP-binding protein A/B [K16185]
RRAGC (103006791): Ras-related GTP-binding protein C/D [K16186]
RRAGD (103009693): Ras-related GTP-binding protein C/D [K16186]
LAMTOR5 (103002875): ragulator complex protein LAMTOR5 [K16344]
BLOC1S2 (103014589): biogenesis of lysosome-related organelles complex-1 subunit 2-like [K16750]
TPCN1 (103001621): two pore calcium channel protein 1 [K16896]
VPS26A (103001433): VPS26, retromer complex component A [K18466]
VPS26B (103020418): VPS26, retromer complex component B [K18466]
103008662: vacuolar protein sorting-associated protein 29-like [K18467]
VPS29 (103021098): VPS29, retromer complex component [K18467]
VPS35 (103006817): VPS35, retromer complex component [K18468]
AP5B1 (102997169): adaptor related protein complex 5 beta 1 subunit [K19022]
AP5M1 (103021034): adaptor related protein complex 5 mu 1 subunit [K19023]
AP5S1 (103012486): adaptor related protein complex 5 sigma 1 subunit [K19024]
AP5Z1 (103016456): adaptor related protein complex 5 zeta 1 subunit [K19025]
SPG11 (103013671): spastic paraplegia 11 (autosomal recessive) [K19026]
ZFYVE26 (103009720): zinc finger FYVE-type containing 26 [K19027]
LITAF (103000215): lipopolysaccharide-induced tumor necrosis factor-alpha factor [K19363]
VPS13C (103013284): vacuolar protein sorting 13 homolog C [K19525]
VPS13A (103016614): vacuolar protein sorting 13 homolog A [K19525]
SNAPIN (103008445): SNAP associated protein [K20002]
OSBPL2 (102998909): oxysterol binding protein like 2 [K20174]
OSBPL1A (103003584): oxysterol binding protein like 1A [K20174]
VPS11 (103016790): VPS11, CORVET/HOPS core subunit [K20179]
VPS16 (103001380): VPS16, CORVET/HOPS core subunit [K20180]
VPS18 (103009037): VPS18, CORVET/HOPS core subunit [K20181]
VPS33A (103011583): VPS33A, CORVET/HOPS core subunit [K20182]
VPS39 (103008610): VPS39, HOPS complex subunit [K20183]
VPS41 (103014687): VPS41, HOPS complex subunit [K20184]
BLOC1S1 (103008543): biogenesis of lysosomal organelles complex 1 subunit 1 [K20185]
BLOC1S3 (103007603): biogenesis of lysosomal organelles complex 1 subunit 3 [K20186]
BLOC1S6 (103018632): biogenesis of lysosomal organelles complex 1 subunit 6 [K20188]
DTNBP1 (103009769): dystrobrevin binding protein 1 [K20189]
LAMTOR1 (103020585): ragulator complex protein LAMTOR1 [K20397]
LAMTOR2 (103008496): ragulator complex protein LAMTOR2 [K20398]
LAMTOR4 (103009649): ragulator complex protein LAMTOR4 [K20399]
DEPTOR (103001334): DEP domain containing MTOR interacting protein [K20402]
TTI1 (103000336): TELO2 interacting protein 1 [K20403]
OSBP (103016788): oxysterol binding protein [K20456]
OSBPL3 (103002525): oxysterol binding protein like 3 [K20463]
OSBPL7 (103011434): oxysterol binding protein like 7 [K20463]
OSBPL6 (103016204): oxysterol binding protein like 6 [K20463]
OSBPL5 (103017133): oxysterol binding protein like 5 [K20464]
KXD1 (103005525): KxDL motif containing 1 [K20818]
BORCS5 (103002827): BLOC-1 related complex subunit 5 [K20819]
BORCS6 (103020256): BLOC-1 related complex subunit 6 [K20820]
BORCS7 (103007597): BLOC-1 related complex subunit 7 [K20821]
BORCS8 (102999354): BLOC-1 related complex subunit 8 [K20822]
SLC11A2 (103011734): solute carrier family 11 member 2 [K21398]
FIG4 (103003729): phosphatidylinositol 3,5-bisphosphate 5-phosphatase [K22913; EC 3.1.3.-]
PLEKHM1 (103014561): pleckstrin homology and RUN domain containing M1 [K23282]
OSTM1 (102997568): osteopetrosis associated transmembrane protein 1 [K23863]
DMXL2 (103006514): dmX-like protein 2-like [K24155]
DMXL1 (103008930): Dmx like 1 [K24155]
ROGDI (103000549): protein rogdi [K24628]
WDR7 (103002705): WD repeat domain 7 [K24738]
TMEM175 (103000547): transmembrane protein 175 [K24915]
NCOA7 (103015435): nuclear receptor coactivator 7 [K25442]
LYSET (103011365): transmembrane protein 251 [K26747]
GPR155 (102997422): G protein-coupled receptor 155 [K28455]
LAMP5 (102999475): lysosomal associated membrane protein family member 5 [K28774]

This pathway is Lysosome - Balaenoptera acutorostrata scammoni (minke whale).
KEGG pathway bacu04142
Class: Cellular Processes > Transport and catabolism

Lysosomes are membrane-delimited organelles in animal cells serving as the cell's main digestive compartment to which all sorts of macromolecules are delivered for degradation. They contain more than 40 hydrolases in an acidic environment (pH of about 5). After synthesis in the ER, lysosomal enzymes are decorated with mannose-6-phosphate residues, which are recognized by mannose-6-phosphate receptors in the trans-Golgi network. They are packaged into clathrin-coated vesicles and are transported to late endosomes. Substances for digestion are acquired by the lysosomes via a series of processes including endocytosis, phagocytosis, and autophagy.
